EMBL GEMs Tsukamurella pulmonis DSM 44142: Polyprenyl Metabolism
Organism: Tsukamurella pulmonis DSM 44142
4 reactions and 1 gene.
The model file names no subsystems; reactions are grouped by the subsystem or pathway that their identifiers have in BiGG, VMH, KEGG or MetaCyc, so a group may be only a fragment of its pathway.

reaction | equation | compartment | EC | gene rule | PMID
DCPDPS | Farnesyl diphosphate + 7 Isopentenyl diphosphate => 7 Diphosphate + (E,E,E,E,E,E,E,Z,Z) Decaprenyl diphosphate | cytosol | - | - | -
UDPDPS2 | Isopentenyl diphosphate + (E,E,E,E,E,E,E,Z,Z) Decaprenyl diphosphate => Diphosphate + Undecaprenyl diphosphate | cytosol | - | WP_068568835.1 | -
DPPS: Decaprenyl synthase | Farnesyl diphosphate + 7 Isopentenyl diphosphate => 7 Diphosphate + All trans Decaprenyl diphosphate | cytosol | 2.5.1.91 | - | -
UDPDPS: Undecaprenyl-diphosphate synthase | Isopentenyl diphosphate + All trans Decaprenyl diphosphate => Diphosphate + Undecaprenyl diphosphate | cytosol | - | WP_068568835.1 | -